L-tryptophan biosynthesis in Paraburkholderia sprentiae WSM5005

Class: Amino-acid biosynthesis. Proteins placed by automatic annotation (unreviewed entries).

Sub-pathway: L-tryptophan from chorismate
Step 1 of 5: anthranilate synthase (EC 4.1.3.27). Genes: trpE (BJG93_14850, A0A1I9YJP7)
  chorismate + L-glutamine = anthranilate + pyruvate + L-glutamate + H(+) [RHEA:21732]
Step 2 of 5: anthranilate phosphoribosyltransferase (EC 2.4.2.18). Genes: trpD (BJG93_14710, A0A1I9YJM3)
  N-(5-phospho-beta-D-ribosyl)anthranilate + diphosphate = 5-phospho-alpha-D-ribose 1-diphosphate + anthranilate [RHEA:11768]
Step 3 of 5: phosphoribosylanthranilate isomerase (EC 5.3.1.24). Genes: trpF (BJG93_21005, A0A1I9YNL5)
  N-(5-phospho-beta-D-ribosyl)anthranilate = 1-(2-carboxyphenylamino)-1-deoxy-D-ribulose 5-phosphate [RHEA:21540]
Step 4 of 5: indole-3-glycerol-phosphate synthase (EC 4.1.1.48). Genes: trpC (BJG93_14705, A0A1I9YJM2)
  1-(2-carboxyphenylamino)-1-deoxy-D-ribulose 5-phosphate + H(+) = (1S,2R)-1-C-(indol-3-yl)glycerol 3-phosphate + CO2 + H2O [RHEA:23476]
Step 5 of 5: tryptophan synthase (EC 4.2.1.20). Genes: trpA (BJG93_20990, A0A1I9YNL2), trpB (BJG93_21000, A0A1I9YNL4)
  (1S,2R)-1-C-(indol-3-yl)glycerol 3-phosphate + L-serine = D-glyceraldehyde 3-phosphate + L-tryptophan + H2O [RHEA:10532]
